Organism: Marchantia polymorpha
Source: MapMan bin assignment (PLAZA 5.0)

Genes assigned to this bin (1):
- Mapoly0100s0036

MapMan bin: Coenzyme metabolism > biotin biosynthesis > biotin:protein ligase
Identifier: 7.6.4
Parent bin: Coenzyme metabolism > biotin biosynthesis
